Porphyrin metabolism - Castor canadensis (American beaver)
KEGG pathway ccan00860
Organism: Castor canadensis (American beaver) (Eukaryotes > Animals > Mammals > Rodents)
Derived from the reference map by orthology, which does not show that the pathway is active here.
Class: Metabolism > Metabolism of cofactors and vitamins

Heme biosynthesis, animals and fungi, glycine => heme (module M00868, complete in this genome)
1. Glycine => 5-Aminolevulinate. Succinyl-CoA + Glycine <=> 5-Aminolevulinate + CoA + CO2 (R00830, EC 2.3.1.37). Catalysed by 5-aminolevulinate synthase: Alas1 (109685357), Alas2 (109700225).
2. 5-Aminolevulinate => Porphobilinogen. 2 5-Aminolevulinate <=> Porphobilinogen + 2 H2O (R00036, EC 4.2.1.24). Catalysed by porphobilinogen synthase: Alad (109684093).
3. Porphobilinogen => Hydroxymethylbilane. 4 Porphobilinogen + H2O <=> Hydroxymethylbilane + 4 Ammonia (R00084, EC 2.5.1.61). Catalysed by hydroxymethylbilane synthase: Hmbs (109693345).
4. Hydroxymethylbilane => Uroporphyrinogen III. Hydroxymethylbilane <=> Uroporphyrinogen III + H2O (R03165, EC 4.2.1.75). Catalysed by uroporphyrinogen-III synthase: Uros (109696332).
5. Uroporphyrinogen III => Coproporphyrinogen III. Uroporphyrinogen III <=> Coproporphyrinogen III + 4 CO2 (R03197, EC 4.1.1.37). Catalysed by uroporphyrinogen decarboxylase: Urod (109698892).
6. Coproporphyrinogen III => Protoporphyrinogen IX. Coproporphyrinogen III + Oxygen <=> Protoporphyrinogen IX + 2 CO2 + 2 H2O (R03220, EC 1.3.3.3). Catalysed by coproporphyrinogen III oxidase: Cpox (109698522).
7. Protoporphyrinogen IX => Protoporphyrin. Protoporphyrinogen IX + 3 Oxygen <=> Protoporphyrin + 3 Hydrogen peroxide (R03222, EC 1.3.3.4). Catalysed by protoporphyrinogen/coproporphyrinogen III oxidase: Ppox (109693204).
8. Protoporphyrin => Heme. Protoporphyrin + Fe2+ <=> Heme + 2 H+ (R00310, EC 4.98.1.1). Catalysed by protoporphyrin/coproporphyrin ferrochelatase: Fech (109690903).

Heme biosynthesis, bacteria, glutamyl-tRNA => coproporphyrin III => heme (module M00926, partly present)
1. L-Glutamyl-tRNA(Glu) => (S)-4-Amino-5-oxopentanoate. Reaction R04109. No gene is listed for this step.
2. (S)-4-Amino-5-oxopentanoate => 5-Aminolevulinate. Reaction R02272. No gene is listed for this step.
3. 5-Aminolevulinate => Porphobilinogen. Reaction R00036 (Alad), as in step 2 of module M00868.
4. Porphobilinogen => Hydroxymethylbilane. Reaction R00084 (Hmbs), as in step 3 of module M00868.
5. Hydroxymethylbilane => Uroporphyrinogen III. Reaction R03165 (Uros), as in step 4 of module M00868.
6. Uroporphyrinogen III => Coproporphyrinogen III. Reaction R03197 (Urod), as in step 5 of module M00868.
7. Coproporphyrinogen III => Coproporphyrin III. Coproporphyrinogen III + 3 Oxygen <=> Coproporphyrin III + 3 Hydrogen peroxide (R04178, EC 1.3.3.15). Catalysed by protoporphyrinogen/coproporphyrinogen III oxidase: Ppox.
8. Coproporphyrin III => Fe-coproporphyrin III. Fe-coproporphyrin III + 2 H+ <=> Coproporphyrin III + Fe2+ (R11329, EC 4.99.1.9). Catalysed by protoporphyrin/coproporphyrin ferrochelatase: Fech.
9. Fe-coproporphyrin III => Heme. Reaction R11522. No gene is listed for this step.

Further reactions
- L-Glutamate => L-Glutamyl-tRNA(Glu). tRNA(Glu) + L-Glutamate + ATP <=> L-Glutamyl-tRNA(Glu) + Diphosphate + AMP (R05578, EC 6.1.1.17). Catalysed by glutamyl-tRNA synthetase: Ears2 (109699644); bifunctional glutamyl/prolyl-tRNA synthetase: Eprs1 (109682484).
- Cob(II)yrinate a,c diamide => Adenosyl cobyrinate a,c diamide. 2 ATP + 2 Cob(II)yrinate a,c diamide + [Reduced NADPH---hemoprotein reductase] <=> 2 Triphosphate + 2 Adenosyl cobyrinate a,c diamide + [Oxidized NADPH---hemoprotein reductase] (R12184, EC 2.5.1.17). Catalysed by cob(I)alamin adenosyltransferase: Mmab (109690554).
- Cob(I)yrinate a,c diamide => Adenosyl cobyrinate a,c diamide. Cob(I)yrinate a,c diamide + ATP <=> Adenosyl cobyrinate a,c diamide + Triphosphate (R05220, EC 2.5.1.17). Catalysed by cob(I)alamin adenosyltransferase: Mmab.
- Uroporphyrinogen I => Coproporphyrinogen I. Uroporphyrinogen I <=> Coproporphyrinogen I + 4 CO2 (R04972, EC 4.1.1.37). Catalysed by uroporphyrinogen decarboxylase: Urod.
- Heme <=> Biliverdin + Fe2+. Heme + 3 [Reduced NADPH---hemoprotein reductase] + 3 Oxygen <=> Biliverdin + CO + Fe2+ + 3 [Oxidized NADPH---hemoprotein reductase] + 3 H2O (R00311, EC 1.14.14.18). Catalysed by heme oxygenase 1: Hmox1 (109692950); heme oxygenase 2: Hmox2 (109694248).
- Fe2+ => Fe3+. Oxygen + 4 Fe2+ + 4 H+ <=> 4 Fe3+ + 2 H2O (R00078, EC 1.16.3.1). Catalysed by ferritin heavy chain: 109682913, Fth1 (109700913); ceruloplasmin: Cp (109682831); ferritin light chain: Ftl (109682704); hephaestin: Heph (109675571), Hephl1 (109679577); ferritin, mitochondrial: Ftmt (109702400); frataxin: Fxn (109696410).
- Biliverdin => Bilirubin. Bilirubin + NAD+ <=> Biliverdin + NADH + H+ (R02391, EC 1.3.1.24). Catalysed by biliverdin reductase: Blvra (109682461); biliverdin reductase / flavin reductase: Blvrb (109688540).
- Bilirubin => Bilirubin beta-diglucuronide. 2 UDP-glucuronate + Bilirubin <=> 2 UDP + Bilirubin beta-diglucuronide (R02389, EC 2.4.1.17). Catalysed by glucuronosyltransferase: 109674726, 109674816, 109695972, 109702104, 109702983, 109703160, 109703165.
- Bilirubin beta-diglucuronide => D-Urobilinogen. Bilirubin beta-diglucuronide + 2 H2O + 3 Reduced acceptor <=> D-Urobilinogen + 2 D-Glucuronate + 3 Acceptor (R04979, EC 3.2.1.31). Catalysed by beta-glucuronidase: Gusb (109688981).
- Biliverdin => Bilirubin. Bilirubin + NADP+ <=> Biliverdin + NADPH + H+ (R02393, EC 1.3.1.24). Catalysed by biliverdin reductase: Blvra; biliverdin reductase / flavin reductase: Blvrb.
- Heme => Cytochrome c. Cytochrome c <=> Apocytochrome c + Heme (R02480, EC 4.4.1.17). Catalysed by cytochrome c heme-lyase: Hccs (109700658).
- Heme => Heme O. Heme + H2O + trans,trans-Farnesyl diphosphate <=> Heme O + Diphosphate (R07411, EC 2.5.1.141). Catalysed by heme o synthase: Cox10 (109684973).
- Heme O => Heme A. Heme O + H2O + 2 Acceptor <=> Heme A + 2 Reduced acceptor (R07412, EC 1.17.99.9). Catalysed by heme a synthase: Cox15 (109681509).
- Cob(I)alamin => Cobamide coenzyme. ATP + Cob(I)alamin <=> Triphosphate + Cobamide coenzyme (R01492, EC 2.5.1.17). Catalysed by cob(I)alamin adenosyltransferase: Mmab.
- Cobinamide => Adenosyl cobinamide. ATP + Cobinamide <=> Triphosphate + Adenosyl cobinamide (R07268, EC 2.5.1.17). Catalysed by cob(I)alamin adenosyltransferase: Mmab.

Modules complete in this genome
- Heme biosynthesis, animals and fungi, glycine => heme (M00868)
